Organism: Aspergillus cristatus. Proteins placed by automatic annotation (unreviewed entries).

Other members. Genes: SI65_00579 (A0A1E3BPV5)

Pathway: glycerol degradation via glycerol kinase pathway (polyol metabolism) in Aspergillus cristatus.
